Pyrimidine catabolism in Halomonas huangheensis BJGMM B45
Subsystem of EMBL GEMs Halomonas huangheensis BJGMM B45, a genome-scale metabolic model of Halomonas huangheensis BJGMM B45. It holds 3 reactions and 1 gene.
The model file names no subsystems; reactions are grouped by the subsystem or pathway that their identifiers have in BiGG, VMH, KEGG or MetaCyc, so a group may be only a fragment of its pathway.

1. Dihydropyrimidinase (5,6-dihydrouracil), EC 3.5.2.2
   5,6-dihydrouracil + H2O → H+ + N-Carbamoyl-beta-alanine  (cytosol)

2. B-ureidopropionase, EC 3.5.1.6
   2 H+ + H2O + N-Carbamoyl-beta-alanine → Beta-Alanine + CO2 + Ammonium  (cytosol)
   Genes: WP_021818641.1

3. Dihydrouracil dehydrogenase (NADP), EC 1.3.1.2
   5,6-dihydrouracil + NADP+ ⇌ H+ + NADPH + Uracil  (cytosol)